A KEGG organism pathway
Organism: Teichococcus cervicalis (Prokaryotes > Bacteria > Alphaproteobacteria > Roseomonas)
Genes are placed on KEGG's reference pathway by orthology. The organism may not use every step.

## Reactions
L-Aspartate => 4-Phospho-L-aspartate. ATP + L-Aspartate <=> ADP + 4-Phospho-L-aspartate (R00480, EC 2.7.2.4). Catalysed by aspartate kinase: PFY06_07875.
Pyruvate + L-Aspartate 4-semialdehyde => (2S,4S)-4-Hydroxy-2,3,4,5-tetrahydrodipicolinate. L-Aspartate 4-semialdehyde + Pyruvate <=> (2S,4S)-4-Hydroxy-2,3,4,5-tetrahydrodipicolinate + H2O (R10147, EC 4.3.3.7). Catalysed by 4-hydroxy-tetrahydrodipicolinate synthase: PFY06_17750, PFY06_17805, PFY06_19245, dapA (PFY06_06930), PFY06_09870.
(2S,4S)-4-Hydroxy-2,3,4,5-tetrahydrodipicolinate => 2,3,4,5-Tetrahydrodipicolinate. 2,3,4,5-Tetrahydrodipicolinate + NAD+ + H2O <=> (2S,4S)-4-Hydroxy-2,3,4,5-tetrahydrodipicolinate + NADH + H+ (R04198, EC 1.17.1.8). Catalysed by 4-hydroxy-tetrahydrodipicolinate reductase: dapB (PFY06_00755).
(2S,4S)-4-Hydroxy-2,3,4,5-tetrahydrodipicolinate => 2,3,4,5-Tetrahydrodipicolinate. 2,3,4,5-Tetrahydrodipicolinate + NADP+ + H2O <=> (2S,4S)-4-Hydroxy-2,3,4,5-tetrahydrodipicolinate + NADPH + H+ (R04199, EC 1.17.1.8). Catalysed by 4-hydroxy-tetrahydrodipicolinate reductase: dapB.

## Other genes on the map
PFY06_03670: aspartate-semialdehyde dehydrogenase [K00133; EC 1.2.1.11]
PFY06_05180: aspartate-semialdehyde dehydrogenase [K00133; EC 1.2.1.11]

This pathway is Monobactam biosynthesis - Teichococcus cervicalis.
KEGG pathway rcv00261
Class: Metabolism > Biosynthesis of other secondary metabolites

Monobactams are beta-lactam antibiotics containing a monocyclic beta-lactam nucleus, which is structurally different from penicillin and cephalosporin core structures with another fused ring. This diagram shows biosynthesis of nocardicin A, a naturally occurring monobactam, via the pentapeptide formed by condensation of L-4-hydroxyphenylglycine (L-pHPG), L-arginine and L-serine. Other naturally occurring monobactams are also shown but the biosynthetic pathway is not yet fully characterized. Sulfazecin and other 3-aminomonobactamic acid derivatives are derived from serine or threonine, and tabtoxinine-beta-lactam is a phytotoxin. Aztreonam, a synthetic monobactam originally isolated as SQ 26,180 from Chromobacterium violaceum, is the first clinically used monobactam.
